External stimuli response > pathogen > pattern-triggered immunity (PTI) network > bacterial elicitor response
Durio zibethinus, MapMan bin assignment (PLAZA 5.0)

Identifier: 26.9.1.1
Parent bin: External stimuli response > pathogen > pattern-triggered immunity (PTI) network
Child terms with annotated genes: External stimuli response > pathogen > pattern-triggered immunity (PTI) network > bacterial elicitor response > FLS2-BAK1 flagellin receptor complex (16); External stimuli response > pathogen > pattern-triggered immunity (PTI) network > bacterial elicitor response > protein kinase (BSK1) (3); External stimuli response > pathogen > pattern-triggered immunity (PTI) network > bacterial elicitor response > protein kinase (PCRK) (9)

External stimuli response > pathogen > pattern-triggered immunity (PTI) network > bacterial elicitor response > FLS2-BAK1 flagellin receptor complex (16):
- Duzib235G1536
- Duzib132G1213
- Duzib248G0004
- Duzib132G0540
- Duzib116G0734
- Duzib116G0182
- Duzib177G1196
- Duzib168G1273
- Duzib170G0899
- Duzib114G0200
- Duzib106G0739
- Duzib132G0020
- Duzib093G0194
- Duzib211G0036
- Duzib150G0330
- Duzib128G0370

External stimuli response > pathogen > pattern-triggered immunity (PTI) network > bacterial elicitor response > protein kinase (BSK1) (3):
- Duzib093G1787
- Duzib116G0549
- Duzib132G0313

External stimuli response > pathogen > pattern-triggered immunity (PTI) network > bacterial elicitor response > protein kinase (PCRK) (9):
Duzib093G0011, Duzib106G0078, Duzib106G0705, Duzib114G0780, Duzib128G0842, Duzib128G1680, Duzib150G0312, Duzib168G1516, Duzib170G1112
